A KEGG organism pathway
Organism: Leptospira mayottensis (Prokaryotes > Bacteria > Spirochaetota > Leptospira)
The steps and any description are KEGG's general ones. This genome's genes are matched to them by orthology.

Reaction sequence 1
1. UDP-glucose => UDP-glucuronate. UDP-glucose + H2O + 2 NAD+ <=> UDP-glucuronate + 2 NADH + 2 H+ (R00286, EC 1.1.1.22). Catalysed by UDPglucose 6-dehydrogenase: DPV73_16895.
2. UDP-glucuronate <=> UDP-D-galacturonate (R01385, EC 5.1.3.6). Catalysed by UDP-glucuronate 4-epimerase: DPV73_16040.

Further reactions
  D-Glucuronolactone <=> D-Glucarate. D-Glucuronolactone + NAD+ + 2 H2O <=> D-Glucarate + NADH + H+ (R02957, EC 1.2.1.3). Catalysed by aldehyde dehydrogenase (NAD+): DPV73_02815.
  2,5-Dioxopentanoate <=> 2-Oxoglutarate. 2,5-Dioxopentanoate + NADP+ + H2O <=> 2-Oxoglutarate + NADPH + H+ (R00264, EC 1.2.1.3). Catalysed by aldehyde dehydrogenase (NAD+): DPV73_02815.

The pathway described above: Ascorbate and aldarate metabolism - Leptospira mayottensis
KEGG pathway lmay00053
Class: Metabolism > Carbohydrate metabolism

Modules complete in this genome
  UDP-GlcA/GalA biosynthesis, UDP-Glc => UDP-GlcA => UDP-GalA (M00999)
